One subsystem of AGORA2 Bifidobacterium animalis RH, a genome-scale metabolic model of Bifidobacterium animalis RH, version 2.01: 20 reactions and 10 genes.

1. (R)-2,3-Dihydroxy-3-methylpentanoate:NADP+ oxidoreductase, EC 1.1.1.86
   (R)-2,3-Dihydroxy-3-methylpentanoate + NADP+ <=> (R)-3-Hydroxy-3-methyl-2-oxopentanoate + H+ + NADPH  (cytosol)
   Genes: Bifidobacterium_animalis_RH__.RAST.CDS.149

2. (S)-2-Aceto-2-hydroxybutanoate isomerase, EC 1.1.1.86, 5.4.99.3
   (S)-2-Aceto-2-hydroxybutanoate <=> (R)-3-Hydroxy-3-methyl-2-oxopentanoate  (cytosol)
   Genes: Bifidobacterium_animalis_RH__.RAST.CDS.149

3. dihydroxy-acid dehydratase (2,3-dihydroxy-3-methylbutanoate), EC 4.2.1.9
   (R)-2,3-Dihydroxy-3-methylbutanoate => 3-methyl-2-oxobutanoate + H2O  (cytosol)
   Genes: Bifidobacterium_animalis_RH__.RAST.CDS.643

4. 3-methyl-2-oxobutanoate synthase, EC 2.3.3.13, 4.1.3.12
   3-Carboxy-3-hydroxy-4-methylpentanoate + CoA + H+ <=> 3-methyl-2-oxobutanoate + Acetyl-CoA + H2O  (cytosol)
   Genes: Bifidobacterium_animalis_RH__.RAST.CDS.226

5. Valine Transaminase, EC 2.6.1.42, 2.6.1.6
   2-Oxoglutarate + L-valine <=> 3-methyl-2-oxobutanoate + L-glutamate  (cytosol)
   Genes: Bifidobacterium_animalis_RH__.RAST.CDS.904

6. Valine-pyruvate aminotransferase, reversible, EC 2.6.1.66
   Pyruvate + L-valine <=> 3-methyl-2-oxobutanoate + L-alanine  (cytosol)
   Genes: Bifidobacterium_animalis_RH__.RAST.CDS.1333

7. Isoleucine Transaminase, EC 2.6.1.42
   2-Oxoglutarate + L-isoleucine <=> 3-methyl-2-oxopentanoate + L-glutamate  (cytosol)
   Genes: Bifidobacterium_animalis_RH__.RAST.CDS.904

8. 2-oxoisovalerate dehydrogenase (acylating; 3-methyl-2-oxopentanoate), EC 1.2.1.25
   3-methyl-2-oxopentanoate + CoA + NAD+ => 2-methylbutanoyl-CoA(4-) + CO2 + NADH  (cytosol)

9. Leucine Transaminase, EC 2.6.1.42, 2.6.1.6, 2.6.1.67
   2-Oxoglutarate + L-leucine <=> 4-methyl-2-oxopentanoate + L-glutamate  (cytosol)
   Genes: Bifidobacterium_animalis_RH__.RAST.CDS.904

10. 2-oxoisovalerate dehydrogenase (acylating; 4-methyl-2-oxopentaoate), EC 1.2.1.25
   4-methyl-2-oxopentanoate + CoA + NAD+ <=> CO2 + Isovaleryl-CoA + NADH  (cytosol)

11. Dihydroxy-acid dehydratase (2,3-dihydroxy-3-methylpentanoate), EC 4.2.1.9
   (R)-2,3-Dihydroxy-3-methylpentanoate => 3-methyl-2-oxopentanoate + H2O  (cytosol)
   Genes: Bifidobacterium_animalis_RH__.RAST.CDS.643

12. 3-isopropylmalate dehydrogenase (EC 1.1.1.85)
   3-Carboxy-2-hydroxy-4-methylpentanoate + NAD+ <=> 3-Carboxy-4-methyl-2-oxopentanoate + H+ + NADH  (cytosol)
   Genes: Bifidobacterium_animalis_RH__.RAST.CDS.1378

13. 3-isopropylmalate dehydratase, EC 4.2.1.33
   3-Carboxy-2-hydroxy-4-methylpentanoate <=> 2-Isopropylmaleate + H2O  (cytosol)
   Genes: Bifidobacterium_animalis_RH__.RAST.CDS.251 or Bifidobacterium_animalis_RH__.RAST.CDS.250 or (Bifidobacterium_animalis_RH__.RAST.CDS.250 and Bifidobacterium_animalis_RH__.RAST.CDS.251)

14. 2-isopropylmalate hydratase, EC 4.2.1.33
   2-Isopropylmaleate + H2O <=> 3-Carboxy-3-hydroxy-4-methylpentanoate  (cytosol)
   Genes: Bifidobacterium_animalis_RH__.RAST.CDS.251 or Bifidobacterium_animalis_RH__.RAST.CDS.250 or (Bifidobacterium_animalis_RH__.RAST.CDS.251 and Bifidobacterium_animalis_RH__.RAST.CDS.250)

15. ketol-acid reductoisomerase (2,3-dihydroxy-3-methylbutanoate), EC 1.1.1.86
   (R)-2,3-Dihydroxy-3-methylbutanoate + NADP+ <=> (S)-2-Acetolactate + H+ + NADPH  (cytosol)
   Genes: Bifidobacterium_animalis_RH__.RAST.CDS.149

16. 2-Acetolactate pyruvate-lyase (carboxylating), EC 2.2.1.6
   (S)-2-Acetolactate + Thiamine diphosphate <=> Hydroxy ethyl Thiamin diphosphate + Pyruvate  (cytosol)
   Genes: Bifidobacterium_animalis_RH__.RAST.CDS.286 and Bifidobacterium_animalis_RH__.RAST.CDS.285

17. (S)-2-Aceto-2-hydroxybutanoate pyruvate-lyase (carboxylating), EC 2.2.1.6
   2-Oxobutanoate + Hydroxy ethyl Thiamin diphosphate <=> (S)-2-Aceto-2-hydroxybutanoate + Thiamine diphosphate  (cytosol)
   Genes: Bifidobacterium_animalis_RH__.RAST.CDS.285 and Bifidobacterium_animalis_RH__.RAST.CDS.286

18. pyruvatethiamin diphosphate acetaldehydetransferase, EC 2.2.1.6
   H+ + Pyruvate + Thiamine diphosphate => CO2 + Hydroxy ethyl Thiamin diphosphate  (cytosol)
   Genes: Bifidobacterium_animalis_RH__.RAST.CDS.285 and Bifidobacterium_animalis_RH__.RAST.CDS.286

19. (S)-2-Acetolactate isomerase, EC 5.4.99.3, 1.1.1.86
   (S)-2-Acetolactate <=> 2-Oxo-3-hydroxyisovalerate  (cytosol)
   Genes: Bifidobacterium_animalis_RH__.RAST.CDS.149

20. ketol-acid reductoisomerase (2,3-dihydroxy-3-methylbutanoate), EC 1.1.1.86
   (R)-2,3-Dihydroxy-3-methylbutanoate + NADP+ <=> 2-Oxo-3-hydroxyisovalerate + H+ + NADPH  (cytosol)
   Genes: Bifidobacterium_animalis_RH__.RAST.CDS.149

Genes: Bifidobacterium_animalis_RH__.RAST.CDS.149, Bifidobacterium_animalis_RH__.RAST.CDS.226, Bifidobacterium_animalis_RH__.RAST.CDS.285, Bifidobacterium_animalis_RH__.RAST.CDS.286, Bifidobacterium_animalis_RH__.RAST.CDS.643, Bifidobacterium_animalis_RH__.RAST.CDS.904, Bifidobacterium_animalis_RH__.RAST.CDS.1378, Bifidobacterium_animalis_RH__.RAST.CDS.251, Bifidobacterium_animalis_RH__.RAST.CDS.250, Bifidobacterium_animalis_RH__.RAST.CDS.1333

Subsystem: Valine, leucine, and isoleucine metabolism